Organism: Mus musculus (translated from human by orthology)
Evidence: text mining, prediction, high-throughput screens or automatic expansion of pathway diagrams; not curated as such by hand

Text-mined or predicted regulation:
- Transcription factors without a cited paper, each regulates transcription of [this gene product]: Cebpa, Ctcf, E2f1, Egr1, Esr1, Ets1, Fos, Foxa1, Foxp1, Gata3, Hnf4a, Mitf, Stat1 [PAZAR, DoRothEA confidence D]; Snapc4 [ReMap, DoRothEA confidence D]

Target: Atp6v1e2
Identifier: Q9D593
Protein name: V-type proton ATPase subunit E 2